A KEGG organism pathway
Organism: Sinomonas puerhi (Prokaryotes > Bacteria > Actinomycetota > Sinomonas)
The steps and any description are KEGG's general ones. This genome's genes are matched to them by orthology.

## Reaction sequence 1 (genes listed for only part of it)
(1) Chorismate <=> Isochorismate (R01717, EC 5.4.4.2). Catalysed by isochorismate synthase: AB5L97_14655.
(2) Isochorismate => 2-Succinyl-5-enolpyruvyl-6-hydroxy-3-cyclohexene-1-carboxylate. Isochorismate + 2-Oxoglutarate <=> 2-Succinyl-5-enolpyruvyl-6-hydroxy-3-cyclohexene-1-carboxylate + CO2 (R08165, EC 2.2.1.9). Catalysed by 2-succinyl-5-enolpyruvyl-6-hydroxy-3-cyclohexene-1-carboxylate synthase: menD (AB5L97_14675).
(3) 2-Succinyl-5-enolpyruvyl-6-hydroxy-3-cyclohexene-1-carboxylate => (1R,6R)-6-Hydroxy-2-succinylcyclohexa-2,4-diene-1-carboxylate. Reaction R08166. No gene is listed for this step.
(4) (1R,6R)-6-Hydroxy-2-succinylcyclohexa-2,4-diene-1-carboxylate => 2-Succinylbenzoate. 2-Succinylbenzoate + H2O <=> (1R,6R)-6-Hydroxy-2-succinylcyclohexa-2,4-diene-1-carboxylate (R04031, EC 4.2.1.113). Catalysed by o-succinylbenzoate synthase: AB5L97_14685.
(5) 2-Succinylbenzoate => 2-Succinylbenzoyl-CoA. ATP + 2-Succinylbenzoate + CoA <=> AMP + Diphosphate + 2-Succinylbenzoyl-CoA (R04030, EC 6.2.1.26). Catalysed by o-succinylbenzoate---CoA ligase: AB5L97_15045.
(6) 2-Succinylbenzoyl-CoA <=> 1,4-Dihydroxy-2-naphthoyl-CoA. 2-Succinylbenzoyl-CoA <=> 1,4-Dihydroxy-2-naphthoyl-CoA + H2O (R07263, EC 4.1.3.36). Catalysed by naphthoate synthase: AB5L97_01100, AB5L97_15040.
(7) 1,4-Dihydroxy-2-naphthoyl-CoA => 1,4-Dihydroxy-2-naphthoate. Reaction R07262. No gene is listed for this step.
(8) 1,4-Dihydroxy-2-naphthoate + all-trans-Polyprenyl diphosphate => Demethylmenaquinol. all-trans-Polyprenyl diphosphate + 1,4-Dihydroxy-2-naphthoate <=> Demethylmenaquinol + Diphosphate + CO2 (R10757, EC 2.5.1.74). Catalysed by 1,4-dihydroxy-2-naphthoate polyprenyltransferase: AB5L97_15050.
(9) Demethylmenaquinol => Menaquinol. Demethylmenaquinol + S-Adenosyl-L-methionine <=> Menaquinol + S-Adenosyl-L-homocysteine (R09736, EC 2.1.1.163). Catalysed by demethylmenaquinone methyltransferase / 2-methoxy-6-polyprenyl-1,4-benzoquinol methylase: AB5L97_14650.

## Further reactions
- 2-Methoxy-6-all-trans-polyprenyl-1,4-benzoquinol => 5-Methoxy-2-methyl-3-(all-trans-polyprenyl)benzene-1,4-diol. S-Adenosyl-L-methionine + 2-Methoxy-6-all-trans-polyprenyl-1,4-benzoquinol <=> S-Adenosyl-L-homocysteine + 5-Methoxy-2-methyl-3-(all-trans-polyprenyl)benzene-1,4-diol (R09737, EC 2.1.1.201). Catalysed by demethylmenaquinone methyltransferase / 2-methoxy-6-polyprenyl-1,4-benzoquinol methylase: AB5L97_14650.
- Phylloquinone => Phylloquinol. Phylloquinone + NADH + H+ <=> Phylloquinol + NAD+ (R03816, EC 1.6.5.2). Catalysed by NAD(P)H dehydrogenase (quinone): AB5L97_16390.
- Menaquinone => Menaquinol. Menaquinone + H+ + NADH <=> Menaquinol + NAD+ (R02964, EC 1.6.5.2). Catalysed by NAD(P)H dehydrogenase (quinone): AB5L97_16390.
- 2-Polyprenyl-6-methoxy-1,4-benzoquinone + S-Adenosyl-L-methionine <=> 2-Polyprenyl-3-methyl-6-methoxy-1,4-benzoquinone + S-Adenosyl-L-homocysteine (R08774). Catalysed by demethylmenaquinone methyltransferase / 2-methoxy-6-polyprenyl-1,4-benzoquinol methylase: AB5L97_14650.

## Other genes on the map
- AB5L97_17995

The pathway described above: Ubiquinone and other terpenoid-quinone biosynthesis - Sinomonas puerhi
KEGG pathway spue00130
Class: Metabolism > Metabolism of cofactors and vitamins
